# Redox homeostasis > controlled reactive oxygen generation

Organism: Acer truncatum
Source: MapMan bin assignment (PLAZA 5.0)

Redox homeostasis > controlled reactive oxygen generation > NADPH-oxidase (Rboh) (8):
- Atru.chr12.1481
- Atru.chr2.23
- Atru.chr1.4063
- Atru.chr9.580
- Atru.chr7.1758
- Atru.chr3.3776
- Atru.chr1.4064
- Atru.chr9.2101

Redox homeostasis > controlled reactive oxygen generation > xanthine dehydrogenase (1):
Atru.chr3.2746

Identifier: 10.1
Parent bin: Redox homeostasis
Child terms with annotated genes: Redox homeostasis > controlled reactive oxygen generation > NADPH-oxidase (Rboh) (8); Redox homeostasis > controlled reactive oxygen generation > xanthine dehydrogenase (1)
